Organism: Photobacterium profundum SS9. Proteins placed by automatic annotation (unreviewed entries).

Sub-pathway: xanthine from guanine
Step 1 of 1: guanine deaminase (EC 3.5.4.3). Genes: GUAD (PBPRA2246, Q6LPZ4), SMB21293 (PBPRA1930, Q6LQU2)
  guanine + H2O + H(+) = xanthine + NH4(+) [RHEA:14665]

Pathway: guanine degradation (purine metabolism) in Photobacterium profundum SS9.
